coenzyme A biosynthesis I (prokaryotic)

Organism: Oryza barthii
Source: ObarthiiCyc enzyme list, placed on PMN pathways by enzyme name (computationally predicted pathway/genome database)

Steps:
1. (R)-4'-phosphopantothenate + L-cysteine + CTP => (R)-4'-phosphopantothenoyl-L-cysteine + diphosphate + CMP + H+ (EC 6.3.2.5; P-PANTOCYSLIG-RXN)
   enzyme: phosphopantothenoylcysteine synthetase, encoded by OBART08G04620, OBART02G21590
2. H+ + (R)-4'-phosphopantothenoyl-L-cysteine => 4'-phosphopantetheine + CO2 (EC 4.1.1.36; P-PANTOCYSDECARB-RXN)
   enzyme: 4'-phosphopantothenoylcysteine decarboxylase, encoded by OBART06G06320
3. H+ + 4'-phosphopantetheine + ATP => 3'-dephospho-CoA + diphosphate (EC 2.7.7.3; PANTEPADENYLYLTRAN-RXN)
   enzyme: pantetheine-phosphate adenylyltransferase, encoded by OBART07G05040, OBART02G02720
4. 3'-dephospho-CoA + ATP => coenzyme A + ADP + H+ (EC 2.7.1.24; DEPHOSPHOCOAKIN-RXN)
   enzyme: dephospho-CoA kinase, encoded by OBART01G15270

Genes (6): OBART08G04620, OBART02G21590, OBART06G06320, OBART07G05040, OBART02G02720, OBART01G15270

Identifier: COA-PWY
Synonyms: CoA biosynthesis
Pathway class: Coenzyme A Biosynthesis
Linked pathways: (R)-4'-phosphopantothenate -> phosphopantothenate biosynthesis I; 3'-dephospho-CoA -> citrate lyase activation
Evidence in the reference record: experimental

Summary (from the reference record of this pathway):
General background: Coenzyme A (CoA) is a cofactor of ubiquitous occurrence in plants, bacteria and animals needed in a large number of enzymatic reactions central to intermediary metabolism, including the oxidation of fatty acids, carbohydrates, and amino acids. Coenzyme A is the common acyl carrier in prokaryotic and eukaryotic cells required for a multitude of reactions for both biosynthetic and degradative pathways amongst others forming derivatives that are key intermediates in energy metabolism [PMID 16415216]. The biosynthesis of CoA is of equal importance with regard to its recognition as a target for antibacterial drug discovery and to the association of human neurodegenerative disorder with mutations in pantothenate kinase [PMID 15893380]. About the pathway: The biosynthesis of CoA is carried out from pantothenate in five enzymatic steps. All of the enzymes involved have been recently identified in Arabidopsis thaliana and the metabolic sequence confirmed in vitro by combining the recombinant enzymes [PMID 12860978]. Pantothenate kinase, the enzyme catalyzing the first step, phosphorylates 4'-phosphopantothenate to 4'-phosphopantothenate followed by the addition of cysteine resulting in the formation of (R)-4'-phospho-N-pantothenoylcysteine (PPC). PPC is decarboxylated in the next reaction to 4'-phosphopantetheine and then in two successive reactions converted to CoA by the enzymatic action of 4'-phosphopantetheine adenylyltransferase and dephospho-CoA kinase [PMID 12860978] [PMID 12614618]. The reactions in the biosynthetic route towards CoA parallel the reaction sequence obtained in bacteria but differ regarding the functionality of the involved enzymes. In plants every step is catalyzed by single monofunctional enzymes, whereas in bacteria and mammals bifunctional enzymes are employed [PMID 16415216].
